L-leucine biosynthesis in Sporosarcina globispora

Class: Amino-acid biosynthesis. Proteins placed by automatic annotation (unreviewed entries).

Sub-pathway: L-leucine from 3-methyl-2-oxobutanoate
Step 1 of 4: 2-isopropylmalate synthase (EC 2.3.3.13). Genes: leuA (AF332_08510, A0A0M0GBP1)
  3-methyl-2-oxobutanoate + acetyl-CoA + H2O = (2S)-2-isopropylmalate + CoA + H(+) [RHEA:21524]
Step 2 of 4: 3-isopropylmalate dehydratase (EC 4.2.1.33). Genes: leuD (AF332_08525, A0A0M0GAH3), leuC (AF332_08520, A0A0M0GAN3)
  (2R,3S)-3-isopropylmalate = (2S)-2-isopropylmalate [RHEA:32287]
Step 3 of 4: 3-isopropylmalate dehydrogenase (EC 1.1.1.85). Genes: leuB (AF332_08515, A0A0M0GBD9)
  (2R,3S)-3-isopropylmalate + NAD(+) = 4-methyl-2-oxopentanoate + CO2 + NADH [RHEA:32271]
Step 4 of 4: branched-chain-amino-acid transaminase (EC 2.6.1.42). Genes: AF332_17890 (A0A0M0GF81)
  L-leucine + 2-oxoglutarate = 4-methyl-2-oxopentanoate + L-glutamate [RHEA:18321]
  L-isoleucine + 2-oxoglutarate = (S)-3-methyl-2-oxopentanoate + L-glutamate [RHEA:24801]
  L-valine + 2-oxoglutarate = 3-methyl-2-oxobutanoate + L-glutamate [RHEA:24813]
